Organism: Zostera marina
Source: MapMan bin assignment (PLAZA 5.0)

Genes assigned to this bin (1):
- Zosma01g06790

MapMan bin: Lipid metabolism > glycerolipid biosynthesis > phosphatidylserine > base-exchange pathway > base-exchange-type phosphatidylserine synthase
Identifier: 5.2.6.1.1
Parent bin: Lipid metabolism > glycerolipid biosynthesis > phosphatidylserine > base-exchange pathway
